One subsystem of EMBL GEMs Lactobacillus amylophilus DSM 20533 JCM 1125, a genome-scale metabolic model of Lactobacillus amylophilus DSM 20533 JCM 1125: 8 reactions and 5 genes.
The model file names no subsystems; reactions are grouped by the subsystem or pathway that their identifiers have in BiGG, VMH, KEGG or MetaCyc, so a group may be only a fragment of its pathway.

1. Tetrahydrodipicolinate acetyltransferase, EC 2.3.1.-, 2.3.1.89
   Acetyl-CoA + H2O + 2,3,4,5-Tetrahydrodipicolinate → CoA + N Acetyl L 2 amino 6 oxopimelate  (cytosol)
   Genes: WP_056945858.1

2. Acetyl L L diaminopimelate aminotransferase
   L-Glutamate + N Acetyl L 2 amino 6 oxopimelate → 2-Oxoglutarate + N6 Acetyl LL 2 6 diaminopimelate  (cytosol)
   Genes: WP_056945856.1

3. N6 acetyl LL 2 6 diaminoheptanedioate amidohydrolase
   H2O + N6 Acetyl LL 2 6 diaminopimelate ⇌ LL-2,6-Diaminoheptanedioate + Acetate  (cytosol)
   Genes: WP_054746178.1

4. 5 deoxyribos 5 ylhomocysteinase, EC 4.4.1.21
   H2O + S-Ribosyl-L-homocysteine → L-Homocysteine + D-Ribose  (cytosol)

5. L methionine R oxide reductase  trdrd
   Reduced thioredoxin + L methionine R oxide → H2O + L-Methionine + Oxidized thioredoxin  (cytosol)
   Genes: WP_054745013.1

6. L methionine R oxide  H2O2
   Hydrogen peroxide + L-Methionine → H2O + L methionine R oxide  (cytosol)
   Genes: WP_054745013.1

7. L methionine S oxide reductase  H2O2
   Hydrogen peroxide + L-Methionine → H2O + L Methionine S oxide  (cytosol)
   Genes: WP_056946207.1

8. L methionine S oxide reductase  trdrd, EC 1.8.4.13, 1.8.4.14
   Reduced thioredoxin + L Methionine S oxide → H2O + L-Methionine + Oxidized thioredoxin  (cytosol)
   Genes: WP_056946207.1

Genes: WP_054746178.1, WP_056945858.1, WP_056945856.1, WP_054745013.1, WP_056946207.1

Subsystem: Amino acids and related molecules